# Glycerolipid metabolism - Semicossyphus pulcher (California sheephead)
KEGG pathway spul00561
Organism: Semicossyphus pulcher (California sheephead) (Eukaryotes > Animals > Fishes > other Teleostei)
Projected from a reference pathway through KEGG orthologs, so not all of it need apply to this organism.
Class: Metabolism > Lipid metabolism

## Triacylglycerol biosynthesis (module M00089, complete in this genome)
1) sn-Glycerol 3-phosphate => 1-Acyl-sn-glycerol 3-phosphate. sn-Glycerol 3-phosphate + Acyl-CoA <=> 1-Acyl-sn-glycerol 3-phosphate + CoA (R00851, EC 2.3.1.15). Catalysed by glycerol-3-phosphate O-acyltransferase 1/2: gpam (138593650), gpat2 (138610814).
2) 1-Acyl-sn-glycerol 3-phosphate => Phosphatidate. Phosphatidate + CoA <=> 1-Acyl-sn-glycerol 3-phosphate + Acyl-CoA (R02241, EC 2.3.1.51). Catalysed by lysophosphatidate acyltransferase: agpat2 (138602069); lysocardiolipin and lysophospholipid acyltransferase: lclat1 (138591269); lysophospholipid acyltransferase 1/2: mboat1 (138584751), mboat2b (138585163), mboat2a (138591706); lysophosphatidic acid acyltransferase / lysophosphatidylinositol acyltransferase: agpat4 (138588424), agpat3 (138592656); lysophosphatidiate acyltransferase: agpat5 (138588277).
3) Phosphatidate => 1,2-Diacyl-sn-glycerol. Phosphatidate + H2O <=> 1,2-Diacyl-sn-glycerol + Orthophosphate (R02239, EC 3.1.3.4). Catalysed by phospholipid phosphatase: plpp2a (138591039), 138594641, plpp1a (138601777), ppap2d (138603073), plpp3 (138607063), plpp2b (138607848), 138610259, 138611471; phosphatidate phosphatase LPIN: lpin1b (138583768), lpin1a (138588253), 138595725, 138606019, lpin2 (138611387); diacylglycerol diphosphate phosphatase / phosphatidate phosphatase: plpp5 (138610818), plpp4 (138611024).
4) 1,2-Diacyl-sn-glycerol => Triacylglycerol. Triacylglycerol + CoA <=> 1,2-Diacyl-sn-glycerol + Acyl-CoA (R02251, EC 2.3.1.20). Catalysed by diacylglycerol O-acyltransferase 1: dgat1b (138583861), dgat1a (138608871), 138613422; diacylglycerol O-acyltransferase 2: mogat3b (138594828), dgat2 (138602036).

## Acylglycerol degradation (module M00098, complete in this genome)
1) Triacylglycerol => 1,2-Diacyl-sn-glycerol. Triacylglycerol + H2O <=> 1,2-Diacyl-sn-glycerol + Fatty acid (R02250, EC 3.1.1.3). Catalysed by bile salt-stimulated lipase: 138605047, 138605048, 138605096, 138610047; patatin-like phospholipase domain-containing protein 3: pnpla3 (138599415); pancreatic lipase-related protein 1: 138588727; patatin-like phospholipase domain-containing protein 2: pnpla1 (138589370), 138612633, pnpla2 (138612978); hepatic triacylglycerol lipase: lipca (138599317); endothelial lipase: lipg (138609916).
2) 1,2-Diacyl-sn-glycerol => 1-Acylglycerol. 1,2-Diacyl-sn-glycerol + H2O <=> 1-Acylglycerol + Fatty acid (R02687, EC 3.1.1.3). Catalysed by bile salt-stimulated lipase: 138605047, 138605048, 138605096, 138610047; patatin-like phospholipase domain-containing protein 3: pnpla3; pancreatic lipase-related protein 1: 138588727; patatin-like phospholipase domain-containing protein 2: pnpla1, 138612633, pnpla2; hepatic triacylglycerol lipase: lipca; endothelial lipase: lipg.
3) 1-Acylglycerol => Glycerol. 1-Acylglycerol + H2O <=> Glycerol + Fatty acid (R01351, EC 3.1.1.23). Catalysed by acylglycerol lipase: mgll (138589345); abhydrolase domain-containing protein 16A: abhd16a (138583773).

## Further reactions
* Glycerol => sn-Glycerol 3-phosphate. ATP + Glycerol <=> ADP + sn-Glycerol 3-phosphate (R00847, EC 2.7.1.30). Catalysed by glycerol kinase: 138592222, 138603318.
* 1-Acylglycerol => 1-Acyl-sn-glycerol 3-phosphate. ATP + 1-Acylglycerol <=> ADP + 1-Acyl-sn-glycerol 3-phosphate (R02757, EC 2.7.1.94). Catalysed by acylglycerol kinase: agk (138613017).
* 1-Acylglycerol => 1,2-Diacyl-sn-glycerol. Acyl-CoA + 1-Acylglycerol <=> CoA + 1,2-Diacyl-sn-glycerol (R03755, EC 2.3.1.22). Catalysed by 2-acylglycerol O-acyltransferase 2: mogat3a (138600568), mogat2 (138604208); DGAT1/2-independent enzyme synthesizing storage lipids: tmem68 (138611040).
* 1,2-Diacyl-sn-glycerol => Phosphatidate. ATP + 1,2-Diacyl-sn-glycerol <=> ADP + Phosphatidate (R02240, EC 2.7.1.107). Catalysed by diacylglycerol kinase (ATP): dgkb (138583641), 138598131, dgki (138599225), dgkab (138605437).
* Digalactosyl-diacylglycerol => 1,2-Diacyl-3-beta-D-galactosyl-sn-glycerol. Digalactosyl-diacylglycerol + H2O <=> 1,2-Diacyl-3-beta-D-galactosyl-sn-glycerol + D-Galactose (R04470, EC 3.2.1.22). Catalysed by alpha-galactosidase: gla (138598143).
* Triacylglycerol => Fatty acid + 1,2-Diacyl-sn-glycerol. Glycerol + Fatty acid <=> Triacylglycerol (R01350, EC 3.1.1.34). Catalysed by lipoprotein lipase: lpla (138607301), lpl2a (138607302).
* 1-Acylglycerol => 1,2-Diacyl-sn-glycerol. 2,3-Dehydroacyl-CoA + 1-Acylglycerol <=> CoA + 1,2-Diacyl-sn-glycerol (R03756, EC 2.3.1.22). Catalysed by 2-acylglycerol O-acyltransferase 2: mogat3a, mogat2; DGAT1/2-independent enzyme synthesizing storage lipids: tmem68.
* Glycerone => Glycerone phosphate. ATP + Glycerone <=> ADP + Glycerone phosphate (R01011, EC 2.7.1.29). Catalysed by triose/dihydroxyacetone kinase / FAD-AMP lyase (cyclizing): tkfc (138601119).
* Glycerol <=> D-Glyceraldehyde. Glycerol + NAD+ <=> D-Glyceraldehyde + NADH + H+ (R01036, EC 1.1.1.21). Catalysed by aldehyde reductase: 138599783.
* D-Glyceraldehyde <=> D-Glycerate. D-Glyceraldehyde + NAD+ + H2O <=> D-Glycerate + NADH + H+ (R01752, EC 1.2.1.3). Catalysed by aldehyde dehydrogenase (NAD+): 138583794, aldh3a2b (138597647), aldh16a1 (138602739), 138604588, 138604592; aldehyde dehydrogenase family 9 member A1: aldh9a1a.1 (138607339), aldh9a1b (138611469); aldehyde dehydrogenase family 7 member A1: aldh7a1 (138607379).
* D-Glycerate => 2-Phospho-D-glycerate. D-Glycerate + ATP <=> 2-Phospho-D-glycerate + ADP (R08572, EC 2.7.1.165). Catalysed by glycerate 2-kinase: glyctk (138606606).
* Glycerol <=> D-Glyceraldehyde. Glycerol + NADP+ <=> D-Glyceraldehyde + NADPH + H+ (R01041, EC 1.1.1.2, 1.1.1.21). Catalysed by alcohol dehydrogenase (NADP+): akr1a1b (138607073), akr1a1a (138610269); aldehyde reductase: 138599783.

## Modules complete in this genome
* Acylglycerol degradation (M00098)
* Triacylglycerol biosynthesis (M00089)
